A KEGG organism pathway
Organism: Aquincola tertiaricarbonis (Prokaryotes > Bacteria > Betaproteobacteria > Aquincola)
Genes are placed on KEGG's reference pathway by orthology. The organism may not use every step.

Reactions
L-Aspartate => 4-Phospho-L-aspartate. ATP + L-Aspartate <=> ADP + 4-Phospho-L-aspartate (R00480, EC 2.7.2.4). Catalysed by aspartate kinase: MW290_19225.
Sulfate => Adenylyl sulfate. ATP + Sulfate <=> Diphosphate + Adenylyl sulfate (R00529, EC 2.7.7.4). Catalysed by sulfate adenylyltransferase subunit 1: MW290_19385; sulfate adenylyltransferase subunit 2: cysD (MW290_19390).
Pyruvate + L-Aspartate 4-semialdehyde => (2S,4S)-4-Hydroxy-2,3,4,5-tetrahydrodipicolinate. L-Aspartate 4-semialdehyde + Pyruvate <=> (2S,4S)-4-Hydroxy-2,3,4,5-tetrahydrodipicolinate + H2O (R10147, EC 4.3.3.7). Catalysed by 4-hydroxy-tetrahydrodipicolinate synthase: MW290_02040, MW290_09080, dapA (MW290_19245), dapA (MW290_24900).
(2S,4S)-4-Hydroxy-2,3,4,5-tetrahydrodipicolinate => 2,3,4,5-Tetrahydrodipicolinate. 2,3,4,5-Tetrahydrodipicolinate + NAD+ + H2O <=> (2S,4S)-4-Hydroxy-2,3,4,5-tetrahydrodipicolinate + NADH + H+ (R04198, EC 1.17.1.8). Catalysed by 4-hydroxy-tetrahydrodipicolinate reductase: dapB (MW290_29780).
(2S,4S)-4-Hydroxy-2,3,4,5-tetrahydrodipicolinate => 2,3,4,5-Tetrahydrodipicolinate. 2,3,4,5-Tetrahydrodipicolinate + NADP+ + H2O <=> (2S,4S)-4-Hydroxy-2,3,4,5-tetrahydrodipicolinate + NADPH + H+ (R04199, EC 1.17.1.8). Catalysed by 4-hydroxy-tetrahydrodipicolinate reductase: dapB.
(S)-4-Hydroxymandelate => 4-Hydroxyphenylglyoxylate. (S)-4-Hydroxymandelate + Oxygen <=> 4-Hydroxyphenylglyoxylate + Hydrogen peroxide (R06633, EC 1.1.3.46). Catalysed by 4-hydroxymandelate oxidase: MW290_15185.

Other genes on the map
asd (MW290_18505): aspartate-semialdehyde dehydrogenase [K00133; EC 1.2.1.11]

Name of this pathway: Monobactam biosynthesis - Aquincola tertiaricarbonis
KEGG pathway ater00261
Class: Metabolism > Biosynthesis of other secondary metabolites
